Polypeptide chain elongation in Xenorhabdus bovienii str. kraussei Quebec

Class: Protein biosynthesis. Proteins placed by automatic annotation (unreviewed entries).

Other members. Genes: efp (XBKQ1_1490006, A0A077PG74)
